Organism: Pediococcus claussenii ATCC BAA-344. Proteins placed by automatic annotation (unreviewed entries).

Sub-pathway: cob(II)yrinate a,c-diamide from sirohydrochlorin (anaerobic route)
Step 6 of 10: cobalt-precorrin-5B (C(1))-methyltransferase (EC 2.1.1.195). Genes: cbiD (PECL_1399, G8PEL5)
  Co-precorrin-5B + S-adenosyl-L-methionine = Co-precorrin-6A + S-adenosyl-L-homocysteine [RHEA:26285]
Step 10 of 10: cobyrinate a,c-diamide synthase (glutamine-hydrolyzing) (EC 6.3.5.11). Genes: cbiA (PECL_1403, G8PEL8)
  cob(II)yrinate + 2 L-glutamine + 2 ATP + 2 H2O = cob(II)yrinate a,c diamide + 2 L-glutamate + 2 ADP + 2 phosphate + 2 H(+) [RHEA:26289]

Sub-pathway: adenosylcobalamin from cob(II)yrinate a,c-diamide
Step 2 of 7: corrinoid adenosyltransferase (EC 2.5.1.17). Genes: PECL_1406 (G8PEM1)
  2 cob(II)yrinate a,c diamide + reduced [electron-transfer flavoprotein] + 2 ATP = 2 adenosylcob(III)yrinate a,c-diamide + 2 triphosphate + oxidized [electron-transfer flavoprotein] + 3 H(+) [RHEA:11528]
  2 cob(II)alamin + reduced [electron-transfer flavoprotein] + 2 ATP = 2 adenosylcob(III)alamin + 2 triphosphate + oxidized [electron-transfer flavoprotein] + 3 H(+) [RHEA:28671]
Step 2 of 7: corrinoid adenosyltransferase (EC 2.5.1.17). Genes: pduO (PECL_1372, G8PEI9)
  2 cob(II)alamin + reduced [electron-transfer flavoprotein] + 2 ATP = 2 adenosylcob(III)alamin + 2 triphosphate + oxidized [electron-transfer flavoprotein] + 3 H(+) [RHEA:28671]
  2 cob(II)yrinate a,c diamide + reduced [electron-transfer flavoprotein] + 2 ATP = 2 adenosylcob(III)yrinate a,c-diamide + 2 triphosphate + oxidized [electron-transfer flavoprotein] + 3 H(+) [RHEA:11528]
Step 5 of 7: adenosylcobinamide-phosphate guanylyltransferase (EC 2.7.7.62); adenosylcobinamide kinase (EC 2.7.1.156). Genes: cobU (PECL_1411, G8PEM6)
  adenosylcob(III)inamide phosphate + GTP + H(+) = adenosylcob(III)inamide-GDP + diphosphate [RHEA:22712]
  adenosylcob(III)inamide + ATP = adenosylcob(III)inamide phosphate + ADP + H(+) [RHEA:15769]
  adenosylcob(III)inamide + GTP = adenosylcob(III)inamide phosphate + GDP + H(+) [RHEA:15765]
Step 7 of 7: adenosylcobinamide-GDP ribazoletransferase (EC 2.7.8.26). Genes: cobS (PECL_1410, G8PEM5)
  alpha-ribazole 5'-phosphate + adenosylcob(III)inamide-GDP = adenosylcob(III)alamin 5'-phosphate + GMP + H(+) [RHEA:23560]
  alpha-ribazole + adenosylcob(III)inamide-GDP = adenosylcob(III)alamin + GMP + H(+) [RHEA:16049]

Not placed at a step:
Other members. Genes: cbiL (PECL_1390, G8PEK6), cbiJ (PECL_1393, G8PEK9), cbiH (PECL_1394, G8PEL0), cbiF (PECL_1396, G8PEL2), cbiT (PECL_1397, G8PEL3), cbiE (PECL_1398, G8PEL4), cbiC (PECL_2015, G8PEL6), cbiB (PECL_1402, G8PEL7), cbiP (PECL_1418, G8PEN3), cbiN (PECL_1421, G8PEW6), cbiM (PECL_1422, G8PEW7)

Pathway: adenosylcobalamin biosynthesis (cofactor biosynthesis) in Pediococcus claussenii ATCC BAA-344.
